Glyoxylate cycle in Streptomyces violaceus subsp. violarus

Class: Carbohydrate metabolism. Proteins placed by automatic annotation (unreviewed entries).

Sub-pathway: (S)-malate from isocitrate
Step 2 of 2: malate synthase (EC 2.3.3.9). Genes: FHS41_001437 (A0A7W4ZM20)
  glyoxylate + acetyl-CoA + H2O = (S)-malate + CoA + H(+) [RHEA:18181]
